MapMan bin: Vesicle trafficking > post-Golgi trafficking > target membrane fusion > membrane fusion complexes > Qa-type SNARE components > SYP4-group component
Species: Oryza sativa ssp. japonica
Database: MapMan bin assignment (PLAZA 5.0)
Identifier: 22.3.5.1.1.4
Parent bin: Vesicle trafficking > post-Golgi trafficking > target membrane fusion > membrane fusion complexes > Qa-type SNARE components

Genes assigned to this bin (1):
- LOC4339929 (syntaxin-43)
